A KEGG organism pathway
Organism: Mustela lutreola (European mink) (Eukaryotes > Animals > Mammals > Carnivora)
Derived from the reference map by orthology, which does not show that the pathway is active here.

## Interactions and regulation (reference wiring, genes placed by orthology)
  Key: -> activation, -| inhibition, => induced expression, =| repressed expression, --- binding, -+- dissociation, ..> indirect effect, -/- lost interaction, ... state change.
  APAF1 -> CASP9
  CASP9 -> CASP3
  TARDBP -| NDUFV1 group (NDUFV1, NDUFV2, NDUFV3, NDUFA1, NDUFA2, NDUFA3, COXFA4, COXFA4L2, NDUFA5, NDUFA6, NDUFA7, NDUFA8, NDUFA9, NDUFA10, NDUFAB1, NDUFA11, NDUFA12, NDUFA13, NDUFB2, NDUFB3, NDUFB4, NDUFB5, NDUFB6, NDUFB7, NDUFB8, NDUFB9, NDUFB10, NDUFB11, NDUFS1, NDUFS2, NDUFS3, NDUFS4, NDUFS5, NDUFS6, NDUFS7, NDUFS8, NDUFC1, NDUFC2, 131838643 [ND5], 131838648 [ND6], 131808139 [NDUFA1], 131808426 [NDUFA1], 131832350 [NDUFA3], 131833597 [NDUFAB1], 131825818 [NDUFB1], 131830331 [NDUFB2], 131829831 [NDUFB3], 131823076 [NDUFB4], 131821226 [NDUFS8])
  BCL2L1 -/- 131829521 [CYC]/131833963 [CYC]/131834139 [CYC]
  131829521 [CYC]/131833963 [CYC]/131834139 [CYC] -> CASP9
  BAX -> 131829521 [CYC]/131833963 [CYC]/131834139 [CYC] (indirect effect)
  BAD -> 131829521 [CYC]/131833963 [CYC]/131834139 [CYC] (indirect effect)
  BCL2 --- SOD1
  SOD1 -> Superoxide/Hydrogen peroxide/Peroxynitrite
  SOD1 -| BCL2; TOMM40L/TOMM40; VDAC1/131836545 [VDAC1]
  SOD1 -| SDHA group (SDHA, SDHB, SDHC, SDHD); COX7A2L group (COX7A2L, 131807891 [COX4], 131817957 [COX4], 131835769 [COX5A], 131808567 [COX5B], 131811812 [COX6A], 131819690 [COX6A], 131825927 [COX6A], 131826632 [COX6A], 131833910 [COX6A], 131818340 [COX6B], 131818583 [COX6B], 131817997 [COX7A], 131821253 [COX7A], 131833681 [COX7A], 131809285 [COX7B], 131821722 [COX7B], 131824398 [COX7B], 131812224 [COX7C], 131822093 [COX7C], 131832432 [COX7C], 131836628 [COX7C], 131814508 [COX8], 131833172 [COX8]) (indirect effect)
  Superoxide/Hydrogen peroxide/Peroxynitrite -| SLC1A2
  BCL2 -/- 131829521 [CYC]/131833963 [CYC]/131834139 [CYC]
  ALS2 --- RAC1
  ALS2 -/- RAB5A
  NOS2 -> Nitric oxide
  PINK1 -> PRKN
  the complex of TBK1 + TANK -> SMCR8 (phosphorylation)
  the complex of TBK1 + TANK -/- OPTN; SQSTM1
  SQSTM1 -/- MAP1LC3A/MAP1LC3C/MAP1LC3B
  OPTN -/- MAP1LC3A/MAP1LC3C/MAP1LC3B
  MTOR -| the complex of ULK1/131817041 [ULK2] + ATG13 + RB1CC1 + ATG101 (phosphorylation)
  the complex of C9orf72 + WDR41 + SMCR8 -> RAB8A/RAB39B
  RAB1A -/- C9orf72
  C9orf72 -/- the complex of ULK1/131817041 [ULK2] + ATG13 + RB1CC1 + ATG101
  AMBRA1 -> the complex of BECN2/BECN1 + PIK3R4 + NRBF2 + PIK3C3 + ATG14 (phosphorylation)
  the complex of BECN2/BECN1 + PIK3R4 + NRBF2 + PIK3C3 + ATG14 -> 1-Phosphatidyl-1D-myo-inositol 3-phosphate
  1-Phosphatidyl-1D-myo-inositol 3-phosphate -> WIPI1/WIPI2
  ATG2A/ATG2B --- WIPI1/WIPI2
  SOD1 -| the complex of PSMA6 group (PSMA6, PSMA2, PSMA4, PSMA7, PSMA8, PSMA5, PSMA1, PSMA3, PSMB6, PSMB7, PSMB3, PSMB2, PSMB5, PSMB1, PSMB4, 131819827 [PSMA2], 131812899 [PSMA1], 131832701 [PSMA1], 131812267 [PSMB5], 131840119 [PSMB1]) + PSMC2 group (PSMC2, PSMC1, PSMC4, PSMC6, PSMC3, PSMC5, PSMD2, PSMD1, PSMD3, PSMD9, PSMD12, PSMD11, PSMD6, PSMD7, PSMD13, PSMD4, PSMD14, PSMD8, ADRM1, SEM1, 131811027 [PSMC2], 131815002 [PSMC1], 131823718 [PSMC3]) (phosphorylation)
  SOD1 -/- PPP3CB group (PPP3CB, PPP3CA, PPP3CC, PPP3R2)
  SOD1 -| DERL1
  PPP3CB group -/- TARDBP
  TARDBP -| the complex of PSMA6 group + PSMC2 group (indirect effect)
  the complex of ULK1/131817041 [ULK2] + ATG13 + ATG101 -> the complex of BECN2/BECN1 + PIK3R4 + NRBF2 + PIK3C3 + ATG14 (phosphorylation)
  NCBP1 --- RNA
  131821334 [NXF] --- RNA
  ALYREF --- RNA
  NXT1/NXT2 --- RNA
  SRSF3/SRSF7 --- RNA
  the complex of PRKN + HDAC6 -> TARDBP (ubiquitination)
  TARDBP -/- RNA
  FUS -/- RNA
  ATXN2/ATXN2L -/- RNA
  HNRNPA2B1 group (HNRNPA2B1, 131822132 [HNRNPA1_3], 131824731 [HNRNPA1_3], 131829340 [HNRNPA1_3], 131831119 [HNRNPA1_3], 131831616 [HNRNPA1_3], 131840563 [HNRNPA1_3]) -/- RNA
  L-Glutamate -> GRIA1 group (GRIA1, GRIA2, GRIN1, GRIN2A, GRIN2B, GRIN2C, GRIN2D)
  SOD1 -| HSPA5 (phosphorylation)
  HSPA5 -| ATF6; ERN1; EIF2AK3 (phosphorylation)
  ERN1 -> XBP1; TRAF2
  TRAF2 -> MAP3K5; 131834806 [CASP12]
  ATF6 => DDIT3
  EIF2AK3 -> EIF2S1
  EIF2S1 -> ATF4/131818296 [ATF4]
  ATF4/131818296 [ATF4] => DDIT3
  CHCHD10 -/- TARDBP
  VAPB -| ATF6 (phosphorylation)
  TNF -> TNFRSF1A/TNFRSF1B
  TNFRSF1A/TNFRSF1B -> DAXX
  DAXX -> MAP3K5
  MAP3K5 -> MAP2K3; MAP2K6 (phosphorylation)
  MAP2K6 -> MAPK13 group (MAPK13, MAPK14, MAPK12, MAPK11) (phosphorylation)
  MAPK13 group phosphorylates NEFL, NEFM and NEFH
  NEFH -| KIF5C group (KIF5C, KIF5B, KIF5A, KLC2, KLC3, KLC4, KLC1)
  NEFM -| KIF5C group
  NEFL -| KIF5C group
  MAP2K3 -> MAPK13 group (phosphorylation)
  NOS1 -> Nitric oxide
  NRG1/NRG2/NRG3 -/- ERBB4
  Copper -> SOD1
  SOD1 -> Hydrogen peroxide
  GPX7 group (GPX7, GPX1, GPX3, GPX8, GPX6, GPX2, 131833054 [gpx]) -> H2O
  CAT -> H2O
  SOD1 -> Hydroxyl radical
  Hydroxyl radical -| NEFL; NEFM; NEFH
  SOD1 -| NEFL
  PRPH --- NEFL; NEFM; NEFH
  SOD1 -| the complex of HAP1 + DCTN1 group (DCTN1, DCTN2, DCTN3, DCTN4, DCTN5, DCTN6, ACTR1B, ACTR1A, ACTR10) + DNAH10 group (DNAH10, DNAH14, DNAH2, DNAH17, DNAH9, DNAH3, DNAH1, DNAH12, DNAH7, DNAH11, DNAH5, DNAH8, DNAH6, DNALI1, DNAI1, DNAI2, DNAL1, DNAL4)

## Genes
  SDHA (131831512): succinate dehydrogenase [ubiquinone] flavoprotein subunit, mitochondrial isoform X1 [K00234; EC 1.3.5.1]
  SDHB (131809129): succinate dehydrogenase [ubiquinone] iron-sulfur subunit, mitochondrial [K00235; EC 1.3.5.1]
  SDHC (131814529): succinate dehydrogenase cytochrome b560 subunit, mitochondrial [K00236]
  SDHD (131835909): succinate dehydrogenase [ubiquinone] cytochrome b small subunit, mitochondrial isoform X1 [K00237]
  131818257: cytochrome b-c1 complex subunit Rieske, mitochondrial [K00411; EC 7.1.1.8]
  131826348: cytochrome c1, heme protein, mitochondrial [K00413]
  131823896: cytochrome b-c1 complex subunit 1, mitochondrial [K00414]
  131819847: cytochrome b-c1 complex subunit 2, mitochondrial [K00415]
  131828956: LOW QUALITY PROTEIN: cytochrome b-c1 complex subunit 2, mitochondrial-like [K00415]
  131809696: cytochrome b-c1 complex subunit 6, mitochondrial isoform X1 [K00416]
  131808187: cytochrome b-c1 complex subunit 7-like [K00417]
  131809510: cytochrome b-c1 complex subunit 7-like [K00417]
  131821062: cytochrome b-c1 complex subunit 7-like [K00417]
  131826578: cytochrome b-c1 complex subunit 7 isoform X1 [K00417]
  131829633: cytochrome b-c1 complex subunit 7-like [K00417]
  131832029: cytochrome b-c1 complex subunit 8 [K00418]
  131811280: cytochrome b-c1 complex subunit 9 isoform X1 [K00419]
  131823213: cytochrome b-c1 complex subunit 10 [K00420]
  GPX7 (131809569): glutathione peroxidase 7 isoform X1 [K00432; EC 1.11.1.9]
  GPX1 (131823927): glutathione peroxidase 1 [K00432; EC 1.11.1.9]
  GPX3 (131831788): glutathione peroxidase 3 [K00432; EC 1.11.1.9]
  GPX8 (131832230): probable glutathione peroxidase 8 isoform X1 [K00432; EC 1.11.1.9]
  GPX6 (131832997): glutathione peroxidase 6 [K00432; EC 1.11.1.9]
  131833054: epididymal secretory glutathione peroxidase-like [K00432; EC 1.11.1.9]
  GPX2 (131836687): glutathione peroxidase 2 [K00432; EC 1.11.1.9]
  PIK3C3 (131811092): phosphatidylinositol 3-kinase catalytic subunit type 3 isoform X1 [K00914; EC 2.7.1.137]
  APAF1 (131839300): apoptotic protease-activating factor 1 isoform X1 [K02084]
  ATP5PB (131808814): ATP synthase F(0) complex subunit B1, mitochondrial [K02127]
  131808082: ATP synthase F(0) complex subunit C2, mitochondrial-like [K02128]
  ATP5MC1 (131815524): ATP synthase F(0) complex subunit C1, mitochondrial [K02128]
  131821176: LOW QUALITY PROTEIN: ATP synthase F(0) complex subunit C2, mitochondrial-like [K02128]
  ATP5MC3 (131827065): ATP synthase F(0) complex subunit C3, mitochondrial [K02128]
  ATP5MC2 (131838683): ATP synthase F(0) complex subunit C2, mitochondrial isoform X1 [K02128]
  ATP5PF (131825280): ATP synthase-coupling factor 6, mitochondrial [K02131]
  ATP5F1A (131811412): ATP synthase subunit alpha, mitochondrial [K02132]
  131819717: LOW QUALITY PROTEIN: ATP synthase subunit alpha, mitochondrial-like [K02132]
  ATP5F1B (131838591): ATP synthase subunit beta, mitochondrial [K02133; EC 7.1.2.2]
  ATP5F1D (131823189): ATP synthase subunit delta, mitochondrial [K02134]
  ATP5F1E (131807672): ATP synthase subunit epsilon, mitochondrial [K02135]
  131834304: ATP synthase subunit epsilon, mitochondrial-like [K02135]
  131834699: ATP synthase subunit epsilon, mitochondrial-like [K02135]
  131829706: ATP synthase subunit gamma, mitochondrial [K02136]
  ATP5F1C (131838082): ATP synthase subunit gamma, mitochondrial isoform X1 [K02136]
  ATP5PO (131825333): ATP synthase subunit O, mitochondrial [K02137]
  ATP5PD (131815877): ATP synthase subunit d, mitochondrial [K02138]
  131836058: ATP synthase subunit d, mitochondrial-like [K02138]
  BAD (131814653): bcl2-associated agonist of cell death [K02158]
  BAX (131817775): apoptosis regulator BAX [K02159]
  BCL2 (131811845): apoptosis regulator Bcl-2 isoform X1 [K02161]
  CASP3 (131820467): caspase-3 [K02187; EC 3.4.22.56]
  131807891: cytochrome c oxidase subunit 4 isoform 2, mitochondrial isoform X1 [K02263]
  131817957: cytochrome c oxidase subunit 4 isoform 1, mitochondrial [K02263]
  131835769: cytochrome c oxidase subunit 5A, mitochondrial [K02264]
  131808567: cytochrome c oxidase subunit 5B, mitochondrial [K02265]
  131811812: cytochrome c oxidase subunit 6A1, mitochondrial [K02266]
  131819690: cytochrome c oxidase subunit 6A2, mitochondrial isoform X1 [K02266]
  131825927: cytochrome c oxidase subunit 6A1, mitochondrial-like [K02266]
  131826632: cytochrome c oxidase subunit 6A1, mitochondrial-like [K02266]
  131833910: cytochrome c oxidase subunit 6A1, mitochondrial-like [K02266]
  131818340: cytochrome c oxidase subunit 6B1 [K02267]
  131818583: cytochrome c oxidase subunit 6B2 [K02267]
  131817997: cytochrome c oxidase subunit 7A1, mitochondrial [K02270]
  131821253: cytochrome c oxidase subunit 7A2, mitochondrial-like [K02270]
  131833681: cytochrome c oxidase subunit 7A2, mitochondrial [K02270]
  COX7A2L (131840480): cytochrome c oxidase subunit 7A-related protein, mitochondrial isoform X1 [K02270]
  131809285: cytochrome c oxidase subunit 7B, mitochondrial-like [K02271]
  131821722: cytochrome c oxidase subunit 7B, mitochondrial [K02271]
  131824398: cytochrome c oxidase subunit 7B2, mitochondrial [K02271]
  131812224: cytochrome c oxidase subunit 7C, mitochondrial [K02272]
  131822093: cytochrome c oxidase subunit 7C, mitochondrial-like [K02272]
  131832432: cytochrome c oxidase subunit 7C, mitochondrial [K02272]
  131836628: cytochrome c oxidase subunit 7C, mitochondrial-like [K02272]
  131814508: cytochrome c oxidase subunit 8A, mitochondrial [K02273]
  131833172: cytochrome c oxidase subunit 8A, mitochondrial-like [K02273]
  DAXX (131834240): death domain-associated protein 6 isoform X1 [K02308]
  PSMA1 (131809603): proteasome subunit alpha type-1 isoform X1 [K02725; EC 3.4.25.1]
  131812899: proteasome subunit alpha type-1-like [K02725; EC 3.4.25.1]
  131832701: proteasome subunit alpha type-1-like isoform X1 [K02725; EC 3.4.25.1]
  131819827: 20S proteasome subunit alpha 2 [K02726; EC 3.4.25.1]
  PSMA2 (131829141): proteasome subunit alpha type-2 [K02726; EC 3.4.25.1]
  PSMA3 (131836619): proteasome subunit alpha type-3 [K02727; EC 3.4.25.1]
  PSMA4 (131835471): proteasome subunit alpha type-4 [K02728; EC 3.4.25.1]
  PSMA5 (131809922): proteasome subunit alpha type-5 isoform X1 [K02729; EC 3.4.25.1]
  PSMA6 (131836468): proteasome subunit alpha type-6 [K02730; EC 3.4.25.1]
  PSMA7 (131808524): proteasome subunit alpha type-7 [K02731; EC 3.4.25.1]
  PSMA8 (131811262): proteasome subunit alpha-type 8 [K02731; EC 3.4.25.1]
  PSMB1 (131833327): proteasome subunit beta type-1 [K02732; EC 3.4.25.1]
  131840119: 20S proteasome subunit beta 6 [K02732; EC 3.4.25.1]
  PSMB2 (131809673): proteasome subunit beta type-2 [K02734; EC 3.4.25.1]
  PSMB3 (131815758): proteasome subunit beta type-3 isoform X1 [K02735; EC 3.4.25.1]
  PSMB4 (131810591): proteasome subunit beta type-4 isoform X1 [K02736; EC 3.4.25.1]
  131812267: 20S proteasome subunit beta 5 [K02737; EC 3.4.25.1]
  PSMB5 (131837205): proteasome subunit beta type-5 [K02737; EC 3.4.25.1]
  PSMB6 (131816177): proteasome subunit beta type-6 [K02738; EC 3.4.25.1]
  PSMB7 (131812961): proteasome subunit beta type-7 [K02739; EC 3.4.25.1]
  PSMD2 (131824790): 26S proteasome non-ATPase regulatory subunit 2 [K03028]
  PSMD4 (131808866): 26S proteasome non-ATPase regulatory subunit 4 [K03029]
  PSMD14 (131827172): 26S proteasome non-ATPase regulatory subunit 14 [K03030]
  PSMD8 (131817762): 26S proteasome non-ATPase regulatory subunit 8 [K03031]
  PSMD1 (131827346): 26S proteasome non-ATPase regulatory subunit 1 [K03032]
  PSMD3 (131816097): 26S proteasome non-ATPase regulatory subunit 3 [K03033]
  PSMD12 (131816183): 26S proteasome non-ATPase regulatory subunit 12 [K03035]
  PSMD11 (131816024): 26S proteasome non-ATPase regulatory subunit 11 [K03036]
  PSMD6 (131824095): 26S proteasome non-ATPase regulatory subunit 6 [K03037]
  PSMD7 (131818093): 26S proteasome non-ATPase regulatory subunit 7 [K03038]
  PSMD13 (131818523): 26S proteasome non-ATPase regulatory subunit 13 isoform X1 [K03039]
  131811027: 26S proteasome regulatory subunit T1 [K03061]
  PSMC2 (131829278): 26S proteasome regulatory subunit 7 [K03061]
  131815002: 26S proteasome regulatory subunit T2 [K03062]
  PSMC1 (131836774): 26S proteasome regulatory subunit 4 [K03062]
  PSMC4 (131818300): 26S proteasome regulatory subunit 6B [K03063]
  PSMC6 (131836571): 26S proteasome regulatory subunit 10B isoform X1 [K03064]
  PSMC3 (131812443): 26S proteasome regulatory subunit 6A [K03065]
  131823718: 26S proteasome regulatory subunit T5 [K03065]
  PSMC5 (131816915): 26S proteasome regulatory subunit 8 isoform X1 [K03066]
  TNF (131834372): tumor necrosis factor isoform X1 [K03156]
  TNFRSF1A (131838434): tumor necrosis factor receptor superfamily member 1A [K03158]
  TRAF2 (131812685): TNF receptor-associated factor 2 isoform X1 [K03173; EC 2.3.2.27]
  EIF2S1 (131836705): eukaryotic translation initiation factor 2 subunit 1 [K03237]
  CAT (131811221): catalase [K03781; EC 1.11.1.6]
  131838643: LOW QUALITY PROTEIN: NADH-ubiquinone oxidoreductase chain 5-like [K03883; EC 7.1.1.2]
  131838648: NADH-ubiquinone oxidoreductase chain 6-like [K03884; EC 7.1.1.2]
  NDUFS1 (131827534): NADH-ubiquinone oxidoreductase 75 kDa subunit, mitochondrial [K03934; EC 7.1.1.2]
  NDUFS2 (131814323): NADH dehydrogenase [ubiquinone] iron-sulfur protein 2, mitochondrial [K03935; EC 7.1.1.2]
  NDUFS3 (131812586): NADH dehydrogenase [ubiquinone] iron-sulfur protein 3, mitochondrial [K03936; EC 7.1.1.2]
  NDUFS4 (131831733): NADH dehydrogenase [ubiquinone] iron-sulfur protein 4, mitochondrial [K03937]
  NDUFS5 (131809677): NADH dehydrogenase [ubiquinone] iron-sulfur protein 5 [K03938]
  NDUFS6 (131831547): NADH dehydrogenase [ubiquinone] iron-sulfur protein 6, mitochondrial isoform X1 [K03939]
  NDUFS7 (131823196): NADH dehydrogenase [ubiquinone] iron-sulfur protein 7, mitochondrial isoform X1 [K03940; EC 7.1.1.2]
  NDUFS8 (131816678): NADH dehydrogenase [ubiquinone] iron-sulfur protein 8, mitochondrial isoform X1 [K03941; EC 7.1.1.2]
  131821226: NADH dehydrogenase [ubiquinone] iron-sulfur protein 8, mitochondrial-like [K03941; EC 7.1.1.2]
  NDUFV1 (131816609): NADH dehydrogenase [ubiquinone] flavoprotein 1, mitochondrial [K03942; EC 7.1.1.2]
  NDUFV2 (131810801): NADH dehydrogenase [ubiquinone] flavoprotein 2, mitochondrial [K03943; EC 7.1.1.2]
  NDUFV3 (131825420): NADH dehydrogenase [ubiquinone] flavoprotein 3, mitochondrial isoform X1 [K03944]
  131808139: NADH dehydrogenase [ubiquinone] 1 alpha subcomplex subunit 1-like [K03945]
  131808426: NADH dehydrogenase [ubiquinone] 1 alpha subcomplex subunit 1-like [K03945]
  NDUFA1 (131821701): NADH dehydrogenase [ubiquinone] 1 alpha subcomplex subunit 1 [K03945]
  NDUFA2 (131832156): NADH dehydrogenase [ubiquinone] 1 alpha subcomplex subunit 2 isoform X1 [K03946]
  NDUFA3 (131818903): NADH dehydrogenase [ubiquinone] 1 alpha subcomplex subunit 3 [K03947]
  131832350: NADH dehydrogenase [ubiquinone] 1 alpha subcomplex subunit 3-like [K03947]
  COXFA4 (131829435): cytochrome c oxidase subunit NDUFA4 [K03948]
  COXFA4L2 (131838568): NADH dehydrogenase [ubiquinone] 1 alpha subcomplex subunit 4-like 2 [K03948]
  NDUFA5 (131829695): NADH dehydrogenase [ubiquinone] 1 alpha subcomplex subunit 5 [K03949]
  NDUFA6 (131839559): NADH dehydrogenase [ubiquinone] 1 alpha subcomplex subunit 6 isoform X1 [K03950]
  NDUFA7 (131823416): NADH dehydrogenase [ubiquinone] 1 alpha subcomplex subunit 7 [K03951]
  NDUFA8 (131812647): NADH dehydrogenase [ubiquinone] 1 alpha subcomplex subunit 8 [K03952]
  NDUFA9 (131838421): NADH dehydrogenase [ubiquinone] 1 alpha subcomplex subunit 9, mitochondrial [K03953]
  NDUFA10 (131827268): NADH dehydrogenase [ubiquinone] 1 alpha subcomplex subunit 10, mitochondrial isoform X1 [K03954]
  NDUFAB1 (131819982): acyl carrier protein, mitochondrial [K03955]
  131833597: acyl carrier protein, mitochondrial-like [K03955]
  NDUFA11 (131823366): NADH dehydrogenase [ubiquinone] 1 alpha subcomplex subunit 11 [K03956]
  131825818: LOW QUALITY PROTEIN: NADH dehydrogenase [ubiquinone] 1 beta subcomplex subunit 1-like [K03957]
  NDUFB2 (131829846): NADH dehydrogenase [ubiquinone] 1 beta subcomplex subunit 2, mitochondrial [K03958]
  131830331: NADH dehydrogenase [ubiquinone] 1 beta subcomplex subunit 2, mitochondrial-like [K03958]
  NDUFB3 (131827581): NADH dehydrogenase [ubiquinone] 1 beta subcomplex subunit 3 [K03959]
  131829831: NADH dehydrogenase [ubiquinone] 1 beta subcomplex subunit 3 [K03959]
  131823076: NADH dehydrogenase [ubiquinone] 1 beta subcomplex subunit 4-like [K03960]
  NDUFB4 (131825074): NADH dehydrogenase [ubiquinone] 1 beta subcomplex subunit 4 [K03960]
  NDUFB5 (131824842): NADH dehydrogenase [ubiquinone] 1 beta subcomplex subunit 5, mitochondrial isoform X1 [K03961]
  NDUFB6 (131812517): NADH dehydrogenase [ubiquinone] 1 beta subcomplex subunit 6 [K03962]
  NDUFB7 (131823651): NADH dehydrogenase [ubiquinone] 1 beta subcomplex subunit 7 [K03963]
  NDUFB8 (131828542): NADH dehydrogenase [ubiquinone] 1 beta subcomplex subunit 8, mitochondrial [K03964]
  NDUFB9 (131826423): NADH dehydrogenase [ubiquinone] 1 beta subcomplex subunit 9 [K03965]
  NDUFB10 (131819903): NADH dehydrogenase [ubiquinone] 1 beta subcomplex subunit 10 [K03966]
  NDUFC1 (131827605): NADH dehydrogenase [ubiquinone] 1 subunit C1, mitochondrial [K03967]
  NDUFC2 (131840274): NADH dehydrogenase [ubiquinone] 1 subunit C2 [K03968]
  PPP3CB (131828824): serine/threonine-protein phosphatase 2B catalytic subunit beta isoform isoform X1 [K04348; EC 3.1.3.16]
  PPP3CA (131829901): protein phosphatase 3 catalytic subunit alpha isoform X1 [K04348; EC 3.1.3.16]
  PPP3CC (131834170): serine/threonine-protein phosphatase 2B catalytic subunit gamma isoform isoform X1 [K04348; EC 3.1.3.16]
  131818296: cyclic AMP-dependent transcription factor ATF-4-like [K04374]
  ATF4 (131839499): cyclic AMP-dependent transcription factor ATF-4 [K04374]
  RAC1 (131819826): ras-related C3 botulinum toxin substrate 1 isoform X1 [K04392]
  CASP9 (131809520): caspase-9 isoform X1 [K04399; EC 3.4.22.62]
  MAP3K5 (131833762): mitogen-activated protein kinase kinase kinase 5 [K04426; EC 2.7.11.25]
  MAP2K3 (131816095): dual specificity mitogen-activated protein kinase kinase 3 [K04432; EC 2.7.12.2]
  MAP2K6 (131816040): dual specificity mitogen-activated protein kinase kinase 6 isoform X1 [K04433; EC 2.7.12.2]
  MAPK13 (131834189): mitogen-activated protein kinase 13 isoform X1 [K04441; EC 2.7.11.24]
  MAPK14 (131834191): mitogen-activated protein kinase 14 isoform X1 [K04441; EC 2.7.11.24]
  MAPK12 (131839655): mitogen-activated protein kinase 12 isoform X1 [K04441; EC 2.7.11.24]
  MAPK11 (131839656): mitogen-activated protein kinase 11 [K04441; EC 2.7.11.24]
  TP53 (131815809): cellular tumor antigen p53 isoform X1 [K04451]
  DDIT3 (131838557): DNA damage-inducible transcript 3 protein [K04452]
  131808378: ubiquilin-3-like [K04523]
  UBQLN1 (131812208): ubiquilin-1 isoform X1 [K04523]
  UBQLN4 (131814424): ubiquilin-4 isoform X1 [K04523]
  UBQLN2 (131821615): ubiquilin-2 [K04523]
  PRKN (131833389): E3 ubiquitin-protein ligase parkin isoform X1 [K04556; EC 2.3.2.31]
  SOD1 (131825303): superoxide dismutase [Cu-Zn] [K04565; EC 1.15.1.1]
  CCS (131816083): copper chaperone for superoxide dismutase [K04569]
  BCL2L1 (131807889): bcl-2-like protein 1 isoform X1 [K04570]
  NEFL (131833950): neurofilament light polypeptide [K04572]
  NEFM (131833957): neurofilament medium polypeptide (neurofilament 3) [K04573]
  NEFH (131811556): neurofilament heavy polypeptide [K04574]
  ALS2 (131827566): amyotrophic lateral sclerosis 2 protein [K04575]
  HAP1 (131816712): LOW QUALITY PROTEIN: huntingtin-associated protein 1 [K04647]
  DCTN1 (131840318): dynactin subunit 1 isoform X1 [K04648]
  BID (131838342): BH3-interacting domain death agonist [K04726]
  131834806: caspase 12 [K04741; EC 3.4.22.-]
  ITPR3 (131834230): inositol 1,4,5-trisphosphate receptor type 3 isoform X1 [K04960]
  ERBB4 (131827495): receptor tyrosine-protein kinase erbB-4 [K05085; EC 2.7.10.1]
  TNFRSF1B (131809080): tumor necrosis factor receptor superfamily member 1B isoform X1 [K05141]
  GRIA1 (131831806): glutamate receptor 1 isoform X1 [K05197]
  GRIA2 (131831720): glutamate receptor 2 isoform X1 [K05198]
  GRIN1 (131812507): glutamate receptor ionotropic, NMDA 1 isoform X1 [K05208]
  GRIN2A (131819881): glutamate receptor ionotropic, NMDA 2A isoform X1 [K05209]
  GRIN2B (131839014): glutamate receptor ionotropic, NMDA 2B [K05210]
  GRIN2C (131816519): glutamate receptor ionotropic, NMDA 2C isoform X1 [K05211]
  GRIN2D (131817984): glutamate receptor ionotropic, NMDA 2D [K05212]
  TBK1 (131839098): serine/threonine-protein kinase TBK1 isoform X1 [K05410; EC 2.7.11.10]
  NRG1 (131820689): pro-neuregulin-1, membrane-bound isoform isoform X1 [K05455]
  NRG2 (131832125): pro-neuregulin-2, membrane-bound isoform isoform X1 [K05456]
  NRG3 (131828758): pro-neuregulin-3, membrane-bound isoform isoform X1 [K05457]
  SLC1A2 (131811339): excitatory amino acid transporter 2 isoform X1 [K05613]
  PINK1 (131810414): serine/threonine-protein kinase PINK1, mitochondrial [K05688; EC 2.7.11.1]
  ACTG1 (131816144): actin, cytoplasmic 2 [K05692]
  ACTB (131820100): actin, cytoplasmic 1 [K05692]
  PFN4 (131807301): profilin-4 [K05759]
  PFN1 (131816016): profilin-1 [K05759]
  PFN2 (131825004): profilin-2 isoform X1 [K05759]
  PFN3 (131831363): profilin-3 [K05759]
  VDAC1 (131832037): voltage-dependent anion-selective channel protein 1 [K05862]
  131836545: voltage-dependent anion-selective channel protein 1-like [K05862]
  PPP3R2 (131812695): calcineurin subunit B type 2 [K06268]
  ADRM1 (131808593): proteasomal ubiquitin receptor ADRM1 [K06691]
  PSMD9 (131811370): 26S proteasome non-ATPase regulatory subunit 9 [K06693]
  MTOR (131810411): serine/threonine-protein kinase mTOR [K07203; EC 2.7.11.1]
  131810812: tubulin alpha-3 chain [K07374]
  131811241: tubulin alpha-3 chain-like [K07374]
  131814751: tubulin alpha-8 chain isoform X1 [K07374]
  131819705: tubulin alpha-1B chain-like [K07374]
  131824412: tubulin alpha-1A chain-like [K07374]
  131827429: tubulin alpha-4A chain [K07374]
  TUBAL3 (131838055): LOW QUALITY PROTEIN: tubulin alpha chain-like 3 [K07374]
  TUBA8 (131838335): tubulin alpha-8 chain isoform X1 [K07374]
  131838804: tubulin alpha-1B chain isoform X1 [K07374]
  131838805: tubulin alpha-1A chain [K07374]
  131838806: tubulin alpha-1C chain isoform X1 [K07374]
  TUBB1 (131807671): tubulin beta-1 chain isoform X1 [K07375]
  TUBB6 (131811842): tubulin beta-6 chain isoform X1 [K07375]
  TUBB4B (131812304): tubulin beta-4B chain [K07375]
  TUBB3 (131818429): tubulin beta-3 chain [K07375]
  TUBB4A (131823379): tubulin beta-4A chain [K07375]
  TUBB (131834412): tubulin beta chain [K07375]
  TUBB2A (131834463): tubulin beta-2A chain [K07375]
  131834464: tubulin beta-2B chain [K07375]
  131835737: tubulin beta chain [K07375]
  PRPH (131838803): peripherin [K07607]
  RAB1A (131840211): ras-related protein Rab-1A [K07874]
  RAB5A (131824499): ras-related protein Rab-5A [K07887]
  RAB8A (131823691): ras-related protein Rab-8A isoform X1 [K07901]
  RAB39B (131821721): ras-related protein Rab-39B [K07925]
  131817041: serine/threonine-protein kinase ULK2 isoform X1 [K08269; EC 2.7.11.1]
  ATG13 (131812082): autophagy-related protein 13 isoform X1 [K08331]
  PIK3R4 (131824530): phosphoinositide 3-kinase regulatory subunit 4 [K08333; EC 2.7.11.1]
  BECN2 (131815214): beclin-2 [K08334]
  BECN1 (131816325): beclin-1 isoform X1 [K08334]
  131829521: cytochrome c [K08738]
  131833963: cytochrome c [K08738]
  131834139: cytochrome c [K08738]
  ERN1 (131816957): serine/threonine-protein kinase/endoribonuclease IRE1 isoform X1 [K08852; EC 2.7.11.1, 3.1.26.-]
  EIF2AK3 (131840420): eukaryotic translation initiation factor 2-alpha kinase 3 [K08860; EC 2.7.11.1]
  XBP1 (131811244): LOW QUALITY PROTEIN: X-box-binding protein 1 [K09027]
  ATF6 (131815162): cyclic AMP-dependent transcription factor ATF-6 alpha [K09054]
  TPR (131814949): nucleoprotein TPR [K09291]
  HSPA5 (131812295): endoplasmic reticulum chaperone BiP [K09490; EC 5.6.1.10]
  KIF5C (131826995): kinesin heavy chain [K10396; EC 5.6.1.3]
  KIF5B (131838301): kinesin-1 heavy chain [K10396; EC 5.6.1.3]
  KIF5A (131838554): kinesin heavy chain [K10396; EC 5.6.1.3]
  KLC2 (131815878): kinesin light chain 2 isoform X1 [K10407]
  KLC3 (131818751): kinesin light chain 3 isoform X1 [K10407]
  KLC4 (131833990): kinesin light chain 4 isoform X1 [K10407]
  KLC1 (131837031): kinesin light chain 1 isoform X1 [K10407]
  DNAH10 (131811302): dynein axonemal heavy chain 10 isoform X1 [K10408]
  DNAH14 (131814581): dynein axonemal heavy chain 14 [K10408]
  DNAH2 (131815514): LOW QUALITY PROTEIN: dynein axonemal heavy chain 2 [K10408]
  DNAH17 (131816853): dynein axonemal heavy chain 17 isoform X1 [K10408]
  DNAH9 (131816963): dynein axonemal heavy chain 9 isoform X1 [K10408]
  DNAH3 (131819419): dynein axonemal heavy chain 3 [K10408]
  DNAH1 (131824006): dynein axonemal heavy chain 1 isoform X1 [K10408]
  DNAH12 (131824058): dynein axonemal heavy chain 12 isoform X1 [K10408]
  DNAH7 (131827638): dynein axonemal heavy chain 7 [K10408]
  DNAH11 (131829488): dynein axonemal heavy chain 11 [K10408]
  DNAH5 (131831589): dynein axonemal heavy chain 5 [K10408]
  DNAH8 (131833920): dynein axonemal heavy chain 8 [K10408]
  DNAH6 (131840375): dynein axonemal heavy chain 6 [K10408]
  DNAI1 (131812422): dynein axonemal intermediate chain 1 isoform X1 [K10409]
  DNALI1 (131809581): axonemal dynein light intermediate polypeptide 1 [K10410]
  DNAL1 (131836894): dynein axonemal light chain 1 isoform X1 [K10411]
  DNAL4 (131839491): dynein axonemal light chain 4 [K10412]
  DCTN2 (131838556): dynactin subunit 2 [K10424]
  DCTN3 (131812342): dynactin subunit 3 isoform X1 [K10425]
  DCTN4 (131831779): dynactin subunit 4 isoform X1 [K10426]
  DCTN5 (131819984): dynactin subunit 5 [K10427]
  DCTN6 (131820430): dynactin subunit 6 [K10428]
  MAP1LC3A (131807814): microtubule-associated proteins 1A/1B light chain 3A [K10435]
  MAP1LC3C (131814292): microtubule-associated proteins 1A/1B light chain 3C [K10435]
  MAP1LC3B (131818770): microtubule-associated proteins 1A/1B light chain 3B [K10435]
  SETX (131813109): ATP-dependent RNA/DNA helicase, senataxin [K10706; EC 5.6.2.5, 5.6.2.3]
  VAPB (131808613): vesicle-associated membrane protein-associated protein B [K10707]
  SEM1 (131829409): 26S proteasome complex subunit SEM1 [K10881]
  DNAI2 (131816398): dynein axonemal intermediate chain 2 [K11143]
  NDUFB11 (131821235): NADH dehydrogenase [ubiquinone] 1 beta subcomplex subunit 11, mitochondrial [K11351]
  NDUFA12 (131839278): NADH dehydrogenase [ubiquinone] 1 alpha subcomplex subunit 12 [K11352]
  NDUFA13 (131823813): NADH dehydrogenase [ubiquinone] 1 alpha subcomplex subunit 13 [K11353]
  HDAC6 (131820760): histone deacetylase 6 [K11407; EC 3.5.1.98]
  TOMM40L (131814325): mitochondrial import receptor subunit TOM40B [K11518]
  TOMM40 (131818109): mitochondrial import receptor subunit TOM40 homolog [K11518]
  DERL1 (131826445): derlin-1 [K11519]
  131808304: E3 SUMO-protein ligase RanBP2 isoform X1 [K12172; EC 2.3.2.-]
  CHMP2B (131825238): charged multivesicular body protein 2b [K12192]
  TANK (131827173): TRAF family member-associated NF-kappa-B activator isoform X1 [K12650]
  131822132: heterogeneous nuclear ribonucleoprotein A1-like [K12741]
  131824731: heterogeneous nuclear ribonucleoprotein A1 [K12741]
  131829340: heterogeneous nuclear ribonucleoprotein A1-like [K12741]
  131831119: heterogeneous nuclear ribonucleoprotein A1-like [K12741]
  131831616: heterogeneous nuclear ribonucleoprotein A1-like [K12741]
  131840563: heterogeneous nuclear ribonucleoprotein A1-like [K12741]
  ALYREF (131816835): THO complex subunit 4 [K12881]
  NCBP1 (131812247): nuclear cap-binding protein subunit 1 [K12882]
  SRSF3 (131833889): serine/arginine-rich splicing factor 3 [K12892]
  SRSF7 (131840507): serine/arginine-rich splicing factor 7 [K12896]
  FUS (131819639): RNA-binding protein FUS [K13098]
  HNRNPA2B1 (131829526): heterogeneous nuclear ribonucleoproteins A2/B1 isoform X1 [K13158]
  MATR3 (131832107): matrin 3 [K13213]
  NOS1 (131811917): nitric oxide synthase 1 isoform X1 [K13240; EC 1.14.13.39]
  NOS2 (131816344): nitric oxide synthase, inducible isoform X1 [K13241; EC 1.14.13.39]
  VCP (131813208): transitional endoplasmic reticulum ATPase isoform X1 [K13525]
  SEC13 (131824220): protein SEC13 homolog [K14004]
  131821334: nuclear RNA export factor 2-like [K14284]
  NXT1 (131808232): NTF2-related export protein 1/2 [K14285]
  NXT2 (131821684): NTF2-related export protein 1/2 [K14285]
  NUP50 (131839605): nuclear pore complex protein Nup50 [K14295]
  NUP153 (131834781): nuclear pore complex protein Nup153 [K14296]
  NUP98 (131808129): nuclear pore complex protein Nup98-Nup96 [K14297]
  RAE1 (131807586): mRNA export factor [K14298]
  SEH1L (131811207): nucleoporin SEH1 [K14299]
  NUP133 (131829114): nuclear pore complex protein Nup133 [K14300]
  NUP107 (131839133): nuclear pore complex protein Nup107 [K14301]
  131836175: nuclear pore complex protein Nup37 [K14302]
  NUP37 (131839334): nuclear pore complex protein Nup37 [K14302]
  NUP160 (131812643): nuclear pore complex protein Nup160 [K14303]
  NUP85 (131816192): nuclear pore complex protein Nup85 [K14304]
  NUP43 (131833686): nuclear pore complex protein Nup43 [K14305]
  NUP62 (131818023): nuclear pore complex protein Nup62 [K14306]
  NUP62CL (131821849): nuclear pore complex protein Nup62 [K14306]
  131813658: nucleoporin p58/p45 [K14307]
  NUP58 (131813750): nucleoporin p58/p45 [K14307]
  NUP54 (131822695): nuclear pore complex protein Nup54 [K14308]
  NUP93 (131817967): nuclear pore complex protein Nup93 [K14309]
  NUP205 (131829805): nuclear pore complex protein Nup205 [K14310]
  NUP188 (131813165): nuclear pore complex protein Nup188 [K14311]
  NUP155 (131831669): nuclear pore complex protein Nup155 [K14312]
  NUP35 (131827007): nuclear pore complex protein Nup53 [K14313]
  NUP210L (131814617): nuclear pore complex protein Nup210 [K14314]
  NUP210 (131824273): nuclear pore complex protein Nup210 [K14314]
  NDC1 (131809551): nucleoporin NDC1 [K14315]
  POM121C (131820150): nuclear pore complex protein Nup121 [K14316]
  POM121L2 (131832940): nuclear pore complex protein Nup121 [K14316]
  NUP214 (131812545): nuclear pore complex protein Nup214 [K14317]
  NUP88 (131816331): nuclear pore complex protein Nup88 [K14318]
  SQSTM1 (131832651): sequestosome-1 [K14381]
  ACTR1B (131808563): beta-centractin isoform X1 [K16575]
  ACTR1A (131828499): alpha-centractin [K16575]
  ACTR10 (131836617): actin-related protein 10 [K16576]
  ANG (131836030): LOW QUALITY PROTEIN: angiogenin [K16631; EC 3.1.27.-]
  ANXA11 (131828769): annexin A11 [K17095]
  ANXA7 (131828829): annexin A7 isoform X1 [K17095]
  RB1CC1 (131826840): RB1-inducible coiled-coil protein 1 isoform X1 [K17589]
  ATG14 (131836601): beclin 1-associated autophagy-related key regulator [K17889]
  ATG2A (131815013): autophagy-related protein 2 homolog A isoform X1 [K17906]
  ATG2B (131836963): autophagy-related protein 2 homolog B isoform X1 [K17906]
  WIPI1 (131816133): WD repeat domain phosphoinositide-interacting protein 1 [K17908]
  WIPI2 (131819416): WD repeat domain phosphoinositide-interacting protein 2 [K17908]
  AMBRA1 (131812046): activating molecule in BECN1-regulated autophagy protein 1 isoform X1 [K17985]
  GLE1 (131812568): nucleoporin GLE1 [K18723]
  SPG11 (131836218): spatacsin [K19026]
  ATG101 (131838739): autophagy-related protein 101 [K19730]
  OPTN (131838279): optineurin isoform X1 [K19946]
  SIGMAR1 (131812341): sigma non-opioid intracellular receptor [K20719]
  MCU (131828840): calcium uniporter protein, mitochondrial isoform X1 [K20858]
  NRBF2 (131828915): nuclear receptor-binding factor 2 [K21246]
  ULK1 (131811225): serine/threonine-protein kinase ULK1 isoform X1 [K21357; EC 2.7.11.1]
  CHCHD10 (131811533): coiled-coil-helix-coiled-coil-helix domain-containing protein 10, mitochondrial [K22759]
  FIG4 (131833516): polyphosphoinositide phosphatase isoform X1 [K22913; EC 3.1.3.-]
  TARDBP (131809123): TAR DNA-binding protein 43 [K23600]
  C9orf72 (131812376): guanine nucleotide exchange factor C9orf72 homolog [K23609]
  WDR41 (131832381): WD repeat-containing protein 41 [K23610]
  SMCR8 (131816748): guanine nucleotide exchange protein SMCR8 [K23611]
  ATXN2 (131811063): ataxin-2 [K23625]
  ATXN2L (131819436): ataxin-2 [K23625]

The pathway described above: Amyotrophic lateral sclerosis - Mustela lutreola (European mink)
KEGG pathway mlk05014
Class: Human Diseases > Neurodegenerative disease
